D-ribose degradation in Halogeometricum limi

Class: Carbohydrate metabolism. Proteins placed by automatic annotation (unreviewed entries).

Sub-pathway: D-ribose 5-phosphate from beta-D-ribopyranose
Step 2 of 2: ribokinase (EC 2.7.1.15). Genes: rbsK (SAMN04488124_2889, A0A1I6IAG2)
  D-ribose + ATP = D-ribose 5-phosphate + ADP + H(+) [RHEA:13697]
